# CRCP
Organism: Gallus gallus

Ligands in cell-cell communication lists:
1. CALCA (Calcitonin gene-related peptide 1): listed by ConnectomeDB2025; inferred from the human pair; PMID 22315449